L-histidine biosynthesis in Nocardioides terrae

Class: Amino-acid biosynthesis. Proteins placed by automatic annotation (unreviewed entries).

Sub-pathway: L-histidine from 5-phospho-alpha-D-ribose 1-diphosphate
Step 1 of 9: ATP phosphoribosyltransferase (EC 2.4.2.17). Genes: hisG (SAMN04487968_111120, A0A1I1M2R7)
  1-(5-phospho-beta-D-ribosyl)-ATP + diphosphate = 5-phospho-alpha-D-ribose 1-diphosphate + ATP [RHEA:18473]
Step 2 of 9: phosphoribosyl-ATP diphosphatase (EC 3.6.1.31). Genes: hisE (SAMN04487968_111119, A0A1I1M2N7)
  1-(5-phospho-beta-D-ribosyl)-ATP + H2O = 1-(5-phospho-beta-D-ribosyl)-5'-AMP + diphosphate + H(+) [RHEA:22828]
Step 3 of 9: phosphoribosyl-AMP cyclohydrolase (EC 3.5.4.19); phosphoribosyl-ATP diphosphatase (EC 3.6.1.31). Genes: hisI (SAMN04487968_103154, A0A1I1FX64)
  1-(5-phospho-beta-D-ribosyl)-5'-AMP + H2O = 1-(5-phospho-beta-D-ribosyl)-5-[(5-phospho-beta-D-ribosylamino)methylideneamino]imidazole-4-carboxamide [RHEA:20049]
  1-(5-phospho-beta-D-ribosyl)-ATP + H2O = 1-(5-phospho-beta-D-ribosyl)-5'-AMP + diphosphate + H(+) [RHEA:22828]
Step 4 of 9: 1-(5-phosphoribosyl)-5-[(5-phosphoribosylamino)methylideneamino]imidazole-4-carboxamide isomerase (EC 5.3.1.16). Genes: hisA (SAMN04487968_103165, A0A1I1FWV9)
  1-(5-phospho-beta-D-ribosyl)-5-[(5-phospho-beta-D-ribosylamino)methylideneamino]imidazole-4-carboxamide = 5-[(5-phospho-1-deoxy-D-ribulos-1-ylimino)methylamino]-1-(5-phospho-beta-D-ribosyl)imidazole-4-carboxamide [RHEA:15469]
Step 5 of 9: imidazole glycerol-phosphate synthase (EC 4.3.2.10). Genes: hisF (SAMN04487968_103164, A0A1I1FY06)
  5-[(5-phospho-1-deoxy-D-ribulos-1-ylimino)methylamino]-1-(5-phospho-beta-D-ribosyl)imidazole-4-carboxamide + L-glutamine = D-erythro-1-(imidazol-4-yl)glycerol 3-phosphate + 5-amino-1-(5-phospho-beta-D-ribosyl)imidazole-4-carboxamide + L-glutamate + H(+) [RHEA:24793]
Step 5 of 9: imidazole glycerol-phosphate synthase (EC 4.3.2.10); glutaminase (EC 3.5.1.2). Genes: hisH (SAMN04487968_103167, A0A1I1FX16)
  5-[(5-phospho-1-deoxy-D-ribulos-1-ylimino)methylamino]-1-(5-phospho-beta-D-ribosyl)imidazole-4-carboxamide + L-glutamine = D-erythro-1-(imidazol-4-yl)glycerol 3-phosphate + 5-amino-1-(5-phospho-beta-D-ribosyl)imidazole-4-carboxamide + L-glutamate + H(+) [RHEA:24793]
  L-glutamine + H2O = L-glutamate + NH4(+) [RHEA:15889]
Step 6 of 9: imidazoleglycerol-phosphate dehydratase (EC 4.2.1.19). Genes: hisB (SAMN04487968_103168, A0A1I1G410)
  D-erythro-1-(imidazol-4-yl)glycerol 3-phosphate = 3-(imidazol-4-yl)-2-oxopropyl phosphate + H2O [RHEA:11040]
Step 7 of 9: histidinol-phosphate transaminase (EC 2.6.1.9). Genes: hisC (SAMN04487968_103169, A0A1I1FXN2)
  L-histidinol phosphate + 2-oxoglutarate = 3-(imidazol-4-yl)-2-oxopropyl phosphate + L-glutamate [RHEA:23744]
Step 8 of 9: histidinol-phosphatase (EC 3.1.3.15). Genes: SAMN04487968_101205 (A0A1I1DJS5)
  L-histidinol phosphate + H2O = L-histidinol + phosphate [RHEA:14465]
Step 9 of 9: histidinol dehydrogenase (EC 1.1.1.23). Genes: hisD (SAMN04487968_103170, A0A1I1FXN7)
  L-histidinol + 2 NAD(+) + H2O = L-histidine + 2 NADH + 3 H(+) [RHEA:20641]

Not placed at a step:
Other members. Genes: SAMN04487968_10810 (A0A1I1K5V6), SAMN04487968_10817 (A0A1I1KGF1)
